Sulfur metabolism - Candidatus Sulfuricurvum sp. RIFRC-1
KEGG pathway sulr00920
Organism: Candidatus Sulfuricurvum sp. RIFRC-1 (Prokaryotes > Bacteria > Campylobacterota > Sulfuricurvum)
Projected from a reference pathway through KEGG orthologs, so not all of it need apply to this organism.
Class: Metabolism > Energy metabolism

Sulfur is an essential element for life and the metabolism of organic sulfur compounds plays an important role in the global sulfur cycle. Sulfur occurs in various oxidation states ranging from +6 in sulfate to -2 in sulfide (H2S). Sulfate reduction can occur in both an energy consuming assimilatory pathway and an energy producing dissimilatory pathway. The assimilatory pathway, which is found in a wide range of organisms, produces reduced sulfur compounds for the biosynthesis of S-containing amino acids and does not lead to direct excretion of sulfide. In the dissimilatory pathway, which is restricted to obligatory anaerobic bacterial and archaeal lineages, sulfate (or sulfur) is the terminal electron acceptor of the respiratory chain producing large quantities of inorganic sulfide. Both pathways start from the activation of sulfate by reaction with ATP to form adenylyl sulfate (APS). In the assimilatory pathway APS is converted to 3'-phosphoadenylyl sulfate (PAPS) and then reduced to sulfite, and sulfite is further reduced to sulfide by the assimilatory sulfite reductase. In the dissimilatory pathway APS is directly reduced to sulfite, and sulfite is further reduced to sulfide by the dissimilatory sulfite reductase. The capacity for oxidation of sulfur is quite widespread among bacteria and archaea, comprising phototrophs and chemolithoautotrophs. The SOX (sulfur-oxidation) system is a well-known sulfur oxidation pathway and is found in both photosynthetic and non-photosynthetic sulfur-oxidizing bacteria. Green sulfur bacteria and purple sulfur bacteria carry out anoxygenic photosynthesis with reduced sulfur compounds such as sulfide and elemental sulfur, as well as thiosulfate (in some species with the SOX system), as the electron donor for photoautotrophic growth. In some chemolithoautotrophic sulfur oxidizers (such as Thiobacillus denitrificans), it has been suggested that dissimilatory sulfur reduction enzymes operate in the reverse direction, forming a sulfur oxidation pathway from sulfite to APS and then to sulfate.

Assimilatory sulfate reduction, sulfate => H2S (module M00176, complete in this genome)
1. Sulfate <=> Adenylyl sulfate. ATP + Sulfate <=> Diphosphate + Adenylyl sulfate (R00529, EC 2.7.7.4). Catalysed by sulfate adenylyltransferase subunit 1: B649_04385, B649_08595; sulfate adenylyltransferase subunit 2: B649_04380, B649_08600; sulfate adenylyltransferase: B649_03240.
2. Adenylyl sulfate => 3'-Phosphoadenylyl sulfate. ATP + Adenylyl sulfate <=> ADP + 3'-Phosphoadenylyl sulfate (R00509, EC 2.7.1.25). Catalysed by adenylylsulfate kinase: B649_08585.
3. 3'-Phosphoadenylyl sulfate => Sulfite. Thioredoxin + 3'-Phosphoadenylyl sulfate <=> Thioredoxin disulfide + Sulfite + Adenosine 3',5'-bisphosphate (R02021, EC 1.8.4.8). Catalysed by phosphoadenosine phosphosulfate reductase: B649_04375.
4. Sulfite <=> Hydrogen sulfide. Hydrogen sulfide + 6 Oxidized ferredoxin + 3 H2O <=> Sulfite + 6 Reduced ferredoxin + 6 H+ (R00859, EC 1.8.7.1). Catalysed by sulfite reductase (ferredoxin): B649_04390.

Cysteine biosynthesis, serine => cysteine (module M00021, complete in this genome)
1. L-Serine => O-Acetyl-L-serine. L-Serine + Acetyl-CoA <=> O-Acetyl-L-serine + CoA (R00586, EC 2.3.1.30). Catalysed by serine O-acetyltransferase: B649_06400.
2. O-Acetyl-L-serine + Hydrogen sulfide => L-Cysteine. O-Acetyl-L-serine + Hydrogen sulfide <=> L-Cysteine + Acetate (R00897, EC 2.5.1.47). Catalysed by cysteine synthase: B649_02560, B649_04365.

Further reactions
* Thiosulfate => Sulfate. Thiosulfate + 5 H2O + 8 Ferricytochrome c <=> 2 Sulfate + 8 Ferrocytochrome c + 10 H+ (R10151). Catalysed by L-cysteine S-thiosulfotransferase: B649_02205; L-cysteine S-thiosulfotransferase: B649_02190; S-sulfosulfanyl-L-cysteine sulfohydrolase: B649_02210; sulfur-oxidizing protein SoxY: B649_02195, B649_05110; sulfur-oxidizing protein SoxZ: B649_02200.
* 3'-Phosphoadenylyl sulfate => Adenylyl sulfate. 3'-Phosphoadenylyl sulfate + H2O <=> Adenylyl sulfate + Orthophosphate (R00508, EC 3.1.3.7). Catalysed by 3'(2'), 5'-bisphosphate nucleotidase: B649_08580; bifunctional oligoribonuclease and PAP phosphatase NrnA: B649_02245.
* Hydrogen sulfide => Polysulfide. n Hydrogen sulfide + n Quinone <=> Polysulfide + n Hydroquinone (R10152, EC 1.8.5.4). Catalysed by sulfide:quinone oxidoreductase: B649_09450, B649_09455, B649_09480.
* Methanethiol => Dimethyl sulfide. S-Adenosyl-L-methionine + Methanethiol <=> S-Adenosyl-L-homocysteine + Dimethyl sulfide (R11546, EC 2.1.1.334). Catalysed by methanethiol S-methyltransferase: B649_04520.
* Thiosulfate => Sulfite. Thiosulfate + Cyanide ion <=> Sulfite + Thiocyanate (R01931, EC 2.8.1.1). Catalysed by thiosulfate/3-mercaptopyruvate sulfurtransferase: B649_07890, B649_11545.
* L-Homoserine => O-Succinyl-L-homoserine. Succinyl-CoA + L-Homoserine <=> CoA + O-Succinyl-L-homoserine (R01777, EC 2.3.1.46). Catalysed by homoserine O-acetyltransferase/O-succinyltransferase: B649_08145.

Modules complete in this genome
* Cysteine biosynthesis, serine => cysteine (M00021)
* Assimilatory sulfate reduction, sulfate => H2S (M00176)
* Sulfur oxidation, SOX system, thiosulfate => sulfate (M00595)
